L-methionine biosynthesis via de novo pathway in Flavobacterium terrigena

Class: Amino-acid biosynthesis. Proteins placed by automatic annotation (unreviewed entries).

Sub-pathway: L-homoserine from L-aspartate
Step 1 of 3: aspartate kinase (EC 2.7.2.4). Genes: SAMN05660918_2836 (A0A1H6XHA3)
  L-aspartate + ATP = 4-phospho-L-aspartate + ADP [RHEA:23776]
Step 2 of 3: aspartate-semialdehyde dehydrogenase (EC 1.2.1.11). Genes: asd (SAMN05660918_1408, A0A1H6SWY0)
  L-aspartate 4-semialdehyde + phosphate + NADP(+) = 4-phospho-L-aspartate + NADPH + H(+) [RHEA:24284]
Step 3 of 3: homoserine dehydrogenase (EC 1.1.1.3). Genes: SAMN05660918_1313 (A0A1H6SG74)
  L-homoserine + NAD(+) = L-aspartate 4-semialdehyde + NADH + H(+) [RHEA:15757]
  L-homoserine + NADP(+) = L-aspartate 4-semialdehyde + NADPH + H(+) [RHEA:15761]

Sub-pathway: L-methionine from L-homocysteine (MetH route)
Step 1 of 1: methionine synthase (EC 2.1.1.13). Genes: SAMN05660918_1311 (A0A1H6SD25)
  (6S)-5-methyl-5,6,7,8-tetrahydrofolate + L-homocysteine = (6S)-5,6,7,8-tetrahydrofolate + L-methionine [RHEA:11172]
